Organism: Cenchrus purpureus
Source: MapMan bin assignment (PLAZA 5.0)

Genes assigned to this bin (6):
GWHGAORA007092, GWHGAORA030576, GWHGAORA030586, GWHGAORA045816, GWHGAORA048695, GWHGAORA048769

MapMan bin: Protein biosynthesis > organelle machinery > mitochondrial ribosome > large ribosomal subunit proteome > component mtRPL13
Identifier: 17.7.1.1.12
Parent bin: Protein biosynthesis > organelle machinery > mitochondrial ribosome > large ribosomal subunit proteome
